Organism: Vaccinium macrocarpon
Source: MapMan bin assignment (PLAZA 5.0)

Genes assigned to this bin (8):
vmacro07169, vmacro10238, vmacro12832, vmacro12833, vmacro14520, vmacro14523, vmacro17121, vmacro20147

MapMan bin: Cytoskeleton organisation > microfilament network > actin filament protein
Identifier: 20.2.1
Parent bin: Cytoskeleton organisation > microfilament network
